One subsystem of EMBL GEMs Thermoactinospora rubra YIM 77501, a genome-scale metabolic model of Thermoactinospora rubra YIM 77501: 3 reactions and 4 genes.
The model file names no subsystems; reactions are grouped by the subsystem or pathway that their identifiers have in BiGG, VMH, KEGG or MetaCyc, so a group may be only a fragment of its pathway.

1. Adenylate kinase (Inorganic triphosphate), EC 2.7.4.3
   AMP + Inorganic triphosphate <=> ADP + Diphosphate  (cytosol)
   Genes: WP_084961848.1 or WP_084965774.1

2. CTP synthase  NH3, EC 6.3.4.2
   ATP + Ammonium + UTP => ADP + CTP + 2 H+ + Phosphate  (cytosol)
   Genes: WP_084956449.1

3. 5-Methylcytosine aminohydrolase, EC 3.5.4.1
   H+ + H2O + 5-Methylcytosine <=> Ammonium + Thymine  (cytosol)
   Genes: WP_084956194.1

Subsystem: Nucleotide Metabolism